# Propanoate metabolism - Salegentibacter mishustinae
KEGG pathway smis00640
Organism: Salegentibacter mishustinae (Prokaryotes > Bacteria > Bacteroidota > Salegentibacter)
The steps and any description are KEGG's general ones. This genome's genes are matched to them by orthology.
Class: Metabolism > Carbohydrate metabolism

[Propanoyl-CoA metabolism, propanoyl-CoA => succinyl-CoA (module M00741, partly present)]
Step 1: Propanoyl-CoA => (S)-Methylmalonyl-CoA. ATP + Propanoyl-CoA + HCO3- <=> ADP + Orthophosphate + (S)-Methylmalonyl-CoA (R01859, EC 6.4.1.3). Catalysed by propionyl-CoA carboxylase beta subunit: LDL76_15240.
Step 2: (S)-Methylmalonyl-CoA <=> (R)-Methylmalonyl-CoA. (R)-Methylmalonyl-CoA <=> (S)-Methylmalonyl-CoA (R02765, EC 5.1.99.1). Catalysed by methylmalonyl-CoA/ethylmalonyl-CoA epimerase: mce (LDL76_05345).
Step 3: (R)-Methylmalonyl-CoA <=> Succinyl-CoA (R00833, EC 5.4.99.2). Catalysed by methylmalonyl-CoA mutase: LDL76_15635, scpA (LDL76_15640).

[Further reactions]
- (Z)-But-2-ene-1,2,3-tricarboxylate <=> (2S,3R)-3-Hydroxybutane-1,2,3-tricarboxylate. (2S,3R)-3-Hydroxybutane-1,2,3-tricarboxylate <=> (Z)-But-2-ene-1,2,3-tricarboxylate + H2O (R04425, EC 4.2.1.99). Catalysed by aconitate hydratase A / 2-methylisocitrate dehydratase: LDL76_00255.
- Propanoyl-CoA <=> Propionyladenylate. Propionyladenylate + CoA <=> AMP + Propanoyl-CoA (R00926, EC 6.2.1.1). Catalysed by acetyl-CoA synthetase: acs (LDL76_12260).
- Propionyladenylate <=> Propanoate. ATP + Propanoate <=> Diphosphate + Propionyladenylate (R01354, EC 6.2.1.1). Catalysed by acetyl-CoA synthetase: acs.
- Propanoyl phosphate <=> Propanoyl-CoA. Propanoyl-CoA + Orthophosphate <=> Propanoyl phosphate + CoA (R00921, EC 2.3.1.8). Catalysed by phosphate acetyltransferase: pta (LDL76_12315).
- Thiamin diphosphate + 2-Oxobutanoate => 2-(alpha-Hydroxypropyl)thiamine diphosphate. 2-Oxobutanoate + Thiamin diphosphate <=> 2-(alpha-Hydroxypropyl)thiamine diphosphate + CO2 (R10996, EC 1.2.4.4). Catalysed by 2-oxoisovalerate dehydrogenase E1 component: LDL76_14550.
- 2-(alpha-Hydroxypropyl)thiamine diphosphate + Enzyme N6-(lipoyl)lysine <=> Enzyme N6-(S-propyldihydrolipoyl)lysine + Thiamin diphosphate (R10997, EC 1.2.4.4). Catalysed by 2-oxoisovalerate dehydrogenase E1 component: LDL76_14550.
- Enzyme N6-(dihydrolipoyl)lysine => Enzyme N6-(lipoyl)lysine. Enzyme N6-(dihydrolipoyl)lysine + NAD+ <=> Enzyme N6-(lipoyl)lysine + NADH + H+ (R07618, EC 1.8.1.4). Catalysed by dihydrolipoyl dehydrogenase: lpdA (LDL76_04500), lpdA (LDL76_07675), lpdA (LDL76_11535), lpdA (LDL76_11870).
- Propanoate <=> Propanoyl phosphate. ATP + Propanoate <=> ADP + Propanoyl phosphate (R01353, EC 2.7.2.1). Catalysed by acetate kinase: LDL76_12320.
- Acetyl-CoA => Malonyl-CoA. ATP + Acetyl-CoA + HCO3- <=> ADP + Orthophosphate + Malonyl-CoA (R00742, EC 6.4.1.2). Catalysed by acetyl-CoA carboxylase, biotin carboxylase subunit: accC (LDL76_05475), accC (LDL76_15245); acetyl-CoA carboxylase carboxyl transferase subunit alpha: LDL76_00145; acetyl-CoA carboxylase carboxyl transferase subunit beta: accD (LDL76_09065); acetyl-CoA carboxylase biotin carboxyl carrier protein: accB (LDL76_05470).
- Succinate <=> Succinyl-CoA. ATP + Succinate + CoA <=> ADP + Orthophosphate + Succinyl-CoA (R00405, EC 6.2.1.5). Catalysed by succinyl-CoA synthetase alpha subunit: sucD (LDL76_14960); succinyl-CoA synthetase beta subunit: sucC (LDL76_17195).
- Glycerone phosphate => Methylglyoxal. Glycerone phosphate <=> Methylglyoxal + Orthophosphate (R01016, EC 4.2.3.3). Catalysed by methylglyoxal synthase: LDL76_14415.
